One subsystem of EMBL GEMs Alteribacillus bidgolensis P4B CCM 7963 CECT 7998 DSM 25260 IBRC M 10614 KCTC 13821, a genome-scale metabolic model of Alteribacillus bidgolensis P4B CCM 7963 CECT 7998 DSM 25260 IBRC M 10614 KCTC 13821: 25 reactions and 22 genes.
The model file names no subsystems; reactions are grouped by the subsystem or pathway that their identifiers have in BiGG, VMH, KEGG or MetaCyc, so a group may be only a fragment of its pathway.

- N2-Acetyl-L-ornithine + H2O → Acetate + L Ornithine in the cytosol. Acetylornithine deacetylase (EC 3.5.1.14, 3.5.1.16), encoded by WP_091583922.1.
- H2O + N6 Acetyl LL 2 6 diaminopimelate ⇌ LL-2,6-Diaminoheptanedioate + Acetate in the cytosol. N6 acetyl LL 2 6 diaminoheptanedioate amidohydrolase, encoded by WP_091582587.1.
- Carbamoyl phosphate + L Ornithine ⇌ L-Citrulline + H+ + Phosphate in the cytosol. Ornithine carbamoyltransferase (EC 2.1.3.3), encoded by WP_091584918.1.
- 2-Oxoglutarate + L Ornithine → L-Glutamate + L-Glutamate 5-semialdehyde in the cytosol. Ornithine transaminase (EC 2.6.1.13), encoded by WP_091585659.1.
- L-Glutamate + N Acetyl L 2 amino 6 oxopimelate → 2-Oxoglutarate + N6 Acetyl LL 2 6 diaminopimelate in the cytosol. Acetyl L L diaminopimelate aminotransferase, encoded by WP_091587616.1.
- L-Glutamate + 3-(Imidazol-4-yl)-2-oxopropyl phosphate → 2-Oxoglutarate + H+ + L-Histidinol phosphate in the cytosol. Histidinol phosphate transaminase (EC 2.6.1.9), encoded by WP_091579680.1 or WP_091581065.1.
- N2-Acetyl-L-ornithine + L-Glutamate ⇌ N-Acetyl-L-glutamate + L Ornithine in the cytosol. Ornithine transacetylase (EC 2.3.1.35), encoded by WP_091584908.1.
- Acetyl-CoA + H2O + 2,3,4,5-Tetrahydrodipicolinate → CoA + N Acetyl L 2 amino 6 oxopimelate in the cytosol. Tetrahydrodipicolinate acetyltransferase (EC 2.3.1.-, 2.3.1.89), encoded by WP_091582581.1.
- L-Arginine + H2O → Urea + L Ornithine in the cytosol. Arginase (EC 3.5.3.1), encoded by WP_091587204.1.
- (R)-2,3-Dihydroxy-3-methylpentanoate → H2O + R 2 Oxo 3 methylpentanoate in the cytosol. Dihydroxy acid dehydratase  2 3 dihydroxy 3 methylpentanoate, no gene assigned.
- H2O + L-Isoleucine + NAD+ ⇌ H+ + NADH + Ammonium + R 2 Oxo 3 methylpentanoate in the cytosol. Isoleucine dehydrogenase (EC 1.4.1.20, 1.4.1.9), encoded by WP_091579325.1.
- Reduced glutathione + H2O ⇌ Cys-Gly + L-Glutamate in the extracellular space. Gamma glutamyltransferase (EC 3.4.19, 3.4.19.13), encoded by WP_091585653.1.
- NAD+ + 3-Hydroxy-2-methylpropanoate → H+ + NADH + 2R 2 Methyl 3 oxopropanoate in the cytosol. 3 hydroxyisobutyrate dehydrogenase, no gene assigned.
- L-Glutamine + 5-[(5-phospho-1-deoxyribulos-1-ylamino)methylideneamino]-1-(5-phosphoribosyl)imidazole-4-carboxamide → 5-Amino-1-(5-Phospho-D-ribosyl)imidazole-4-carboxamide + D-erythro-1-(Imidazol-4-yl)glycerol 3-phosphate + L-Glutamate + 2 H+ in the cytosol. Imidazole glycerol 3 phosphate synthase (EC 2.4.2.-, 4.1.3.-, 4.3.2.), encoded by WP_091581072.1.
- D-erythro-1-(Imidazol-4-yl)glycerol 3-phosphate + H+ → H2O + 3-(Imidazol-4-yl)-2-oxopropyl phosphate in the cytosol. Imidazoleglycerol phosphate dehydratase (EC 4.2.1.19), encoded by WP_091581062.1.
- H2O + 4-Imidazolone-5-propanoate → N-Formimidoyl-L-glutamate in the cytosol. Imidazolonepropionase (EC 3.5.2, 3.5.2.7), encoded by WP_091584487.1.
- H2O + N-Formimidoyl-L-glutamate → L-Glutamate + Formamide in the cytosol. Formimidoylglutamase (EC 3.5.3.8), encoded by WP_091584491.1.
- CoA + NAD+ + S Methylmalonate semialdehyde → CO2 + NADH + Propanoyl-CoA in the cytosol. Methylmalonate semialdehyde dehydrogenase  acylating, encoded by WP_091585547.1.
- H+ + H2O + 1-(5-Phosphoribosyl)-AMP → 1-(5-Phosphoribosyl)-5-[(5-phosphoribosylamino)methylideneamino]imidazole-4-carboxamide in the cytosol. Phosphoribosyl AMP cyclohydrolase (EC 3.5.4.19), encoded by WP_091581074.1.
- O-Succinyl-L-homoserine + Methanethiol → H+ + L-Methionine + Succinate in the cytosol. O succinylhomoserine lyase  methanethiol (EC 4.2.99.9), encoded by WP_091579588.1.
- Hydrogen peroxide + L-Methionine → H2O + L methionine R oxide in the cytosol. L methionine R oxide  H2O2, encoded by WP_091586136.1.
- Reduced thioredoxin + L methionine R oxide → H2O + L-Methionine + Oxidized thioredoxin in the cytosol. L methionine R oxide reductase  trdrd, encoded by WP_091586136.1.
- Hydrogen peroxide + L-Methionine → H2O + L Methionine S oxide in the cytosol. L methionine S oxide reductase  H2O2, encoded by WP_091586876.1.
- Reduced thioredoxin + L Methionine S oxide → H2O + L-Methionine + Oxidized thioredoxin in the cytosol. L methionine S oxide reductase  trdrd (EC 1.8.4.13, 1.8.4.14), encoded by WP_091586876.1.
- L-Cysteine + H2O → H+ + Hydrogen sulfide + Ammonium + Pyruvate in the cytosol. Tryptophanase  L cysteine (EC 4.4.1.1, 4.4.1.28, 4.4.1.8), encoded by WP_091584708.1.

Genes: WP_091583922.1, WP_091582587.1, WP_091582581.1, WP_091587616.1, WP_091587204.1, WP_091584491.1, WP_091585653.1, WP_091579680.1, WP_091581065.1, WP_091581072.1, WP_091581062.1, WP_091579325.1, WP_091584487.1, WP_091586136.1, WP_091586876.1, WP_091585547.1, WP_091584918.1, WP_091585659.1, WP_091584908.1, WP_091581074.1, WP_091579588.1, WP_091584708.1

Subsystem: Amino acids and related molecules